Lipoate biosynthesis in Thalassovita gelatinovora NEB572

Genome GCF_012295595.1 (Alphaproteobacteria); 2 of 3 orthologous groups present.

- LipA, Lipoate synthase (COG0320; EC 2.8.1.8): HFZ77_RS01875 (WP_058260975.1, 317 aa)
- LipB, Lipoate-protein ligase B (COG0321; EC 2.3.1.181): HFZ77_RS18385 (WP_058261725.1, 221 aa)
Not found in this genome: LplA (COG0095)
